Photobacterium_phosphoreum_S48_bc43_testmultiplegenomes (TheMEMOLab/SalmonMicrobialGenomeAtlas_SMGA): Thiamine metabolism
Organism: Photobacterium phosphoreum
10 reactions and 12 genes.
The model file names no subsystems; reactions are grouped by the subsystem or pathway that their identifiers have in BiGG, VMH, KEGG or MetaCyc, so a group may be only a fragment of its pathway.

1. Thiamin hydrolase, EC 3.5.99.2
   H2O + Thiamin => H+ + 4-Amino-5-hydroxymethyl-2-methylpyrimidine + 4-Methyl-5-(2-hydroxyethyl)-thiazole  (cytosol)
   Genes: Photobacterium_phosphoreum_S48_bc43__testmultiplegenomes.RAST.CDS.4498

2. ATP 4 amino 5 hydroxymethyl 2 methylpyrimidine 5 phosphotransferase, EC 2.7.1.49
   ATP + 4-Amino-5-hydroxymethyl-2-methylpyrimidine => H+ + ADP + 4-Amino-2-methyl-5-phosphomethylpyrimidine  (cytosol)
   Genes: Photobacterium_phosphoreum_S48_bc43__testmultiplegenomes.RAST.CDS.4494

3. ATP 4 amino 2 methyl 5 phosphomethylpyrimidine phosphotransferase, EC 2.7.4.7
   ATP + H+ + 4-Amino-2-methyl-5-phosphomethylpyrimidine => ADP + 2-Methyl-4-amino-5-hydroxymethylpyrimidine diphosphate  (cytosol)
   Genes: Photobacterium_phosphoreum_S48_bc43__testmultiplegenomes.RAST.CDS.4494

4. 2 methyl 4 amino 5 hydroxymethylpyrimidine diphosphate 4 methyl 5 2 phosphoethyl thiazole 2 methyl 4 aminopyridine 5 methenyltransferase, EC 2.5.1.3
   4-Methyl-5-(2-phosphoethyl)-thiazole + 2-Methyl-4-amino-5-hydroxymethylpyrimidine diphosphate => Diphosphate + Thiamin monophosphate  (cytosol)
   Genes: Photobacterium_phosphoreum_S48_bc43__testmultiplegenomes.RAST.CDS.4500 or Photobacterium_phosphoreum_S48_bc43__testmultiplegenomes.RAST.CDS.234

5. ATP thiamin phosphate phosphotransferase, EC 2.7.4.16
   ATP + H+ + Thiamin monophosphate => ADP + Thiamine diphosphate  (cytosol)
   Genes: Photobacterium_phosphoreum_S48_bc43__testmultiplegenomes.RAST.CDS.913

6. thiamine phosphate diphosphorylase, EC 2.5.1.3
   2 H+ + 2-Methyl-4-amino-5-hydroxymethylpyrimidine diphosphate + 2-(2-Carboxy-4-methylthiazol-5-yl)ethyl phosphate => Diphosphate + CO2 + Thiamin monophosphate  (cytosol)
   Genes: Photobacterium_phosphoreum_S48_bc43__testmultiplegenomes.RAST.CDS.4500 or Photobacterium_phosphoreum_S48_bc43__testmultiplegenomes.RAST.CDS.234

7. thiC gene name, EC 4.1.99.17
   S-Adenosyl-L-methionine + 5-amino-1-(5-phospho-D-ribosyl)imidazole <=> H+ + L-Methionine + Formate + 4-Amino-2-methyl-5-phosphomethylpyrimidine + 5'-Deoxyadenosine + Carbon monoxide  (cytosol)
   Genes: Photobacterium_phosphoreum_S48_bc43__testmultiplegenomes.RAST.CDS.232

8. ATP 4 methyl 5 2 hydroxyethyl thiazole 2 phosphotransferase, EC 2.7.1.50
   ATP + 4-Methyl-5-(2-hydroxyethyl)-thiazole => H+ + ADP + 4-Methyl-5-(2-phosphoethyl)-thiazole  (cytosol)
   Genes: Photobacterium_phosphoreum_S48_bc43__testmultiplegenomes.RAST.CDS.4499

9. ATP thiamine phosphotransferase, EC 2.7.1.89
   ATP + Thiamin => H+ + ADP + Thiamin monophosphate  (cytosol)
   Genes: Photobacterium_phosphoreum_S48_bc43__testmultiplegenomes.RAST.CDS.1431

10. 1 Deoxy D xylulose 5 phosphate pyruvate lyase carboxylating, EC 2.2.1.7
   H+ + Pyruvate + Glyceraldehyde 3-phosphate => CO2 + 1-deoxy-D-xylulose 5-phosphate  (cytosol)
   Genes: Photobacterium_phosphoreum_S48_bc43__testmultiplegenomes.RAST.CDS.916 or Photobacterium_phosphoreum_S48_bc43__testmultiplegenomes.RAST.CDS.919 or Photobacterium_phosphoreum_S48_bc43__testmultiplegenomes.RAST.CDS.918 or Photobacterium_phosphoreum_S48_bc43__testmultiplegenomes.RAST.CDS.917